# evm.TU.supercontig_66.19 targets (part 4 of 5)

Organism: Carica papaya
Source: PlantRegMap
Method: promoter scan with the factor's binding motif, no further support

Genes with the motif in their promoter, continued:
evm.TU.supercontig_39.27, evm.TU.supercontig_39.32, evm.TU.supercontig_39.35, evm.TU.supercontig_39.39, evm.TU.supercontig_39.44, evm.TU.supercontig_39.47, evm.TU.supercontig_39.50, evm.TU.supercontig_39.57, evm.TU.supercontig_39.68, evm.TU.supercontig_39.74, evm.TU.supercontig_39.83, evm.TU.supercontig_39.87, evm.TU.supercontig_39.9, evm.TU.supercontig_39.93, evm.TU.supercontig_39.95, evm.TU.supercontig_39.97, evm.TU.supercontig_390.1, evm.TU.supercontig_390.4, evm.TU.supercontig_391.1, evm.TU.supercontig_391.2, evm.TU.supercontig_391.4, evm.TU.supercontig_393.2, evm.TU.supercontig_394.3, evm.TU.supercontig_3940.1, evm.TU.supercontig_3946.1,
evm.TU.supercontig_3946.2, evm.TU.supercontig_3946.3, evm.TU.supercontig_395.2, evm.TU.supercontig_395.3, evm.TU.supercontig_3964.1, evm.TU.supercontig_397.5, evm.TU.supercontig_397.9, evm.TU.supercontig_3970.1, evm.TU.supercontig_4.10, evm.TU.supercontig_4.106, evm.TU.supercontig_4.112, evm.TU.supercontig_4.113, evm.TU.supercontig_4.13, evm.TU.supercontig_4.130, evm.TU.supercontig_4.139, evm.TU.supercontig_4.14, evm.TU.supercontig_4.141, evm.TU.supercontig_4.143, evm.TU.supercontig_4.144, evm.TU.supercontig_4.157, evm.TU.supercontig_4.158, evm.TU.supercontig_4.165, evm.TU.supercontig_4.171, evm.TU.supercontig_4.172, evm.TU.supercontig_4.173,
evm.TU.supercontig_4.179, evm.TU.supercontig_4.180, evm.TU.supercontig_4.187, evm.TU.supercontig_4.192, evm.TU.supercontig_4.194, evm.TU.supercontig_4.197, evm.TU.supercontig_4.210, evm.TU.supercontig_4.213, evm.TU.supercontig_4.214, evm.TU.supercontig_4.22, evm.TU.supercontig_4.3, evm.TU.supercontig_4.36, evm.TU.supercontig_4.44, evm.TU.supercontig_4.50, evm.TU.supercontig_4.51, evm.TU.supercontig_4.7, evm.TU.supercontig_4.73, evm.TU.supercontig_4.79, evm.TU.supercontig_4.86, evm.TU.supercontig_4.99, evm.TU.supercontig_40.101, evm.TU.supercontig_40.106, evm.TU.supercontig_40.18, evm.TU.supercontig_40.22, evm.TU.supercontig_40.24,
evm.TU.supercontig_40.27, evm.TU.supercontig_40.38, evm.TU.supercontig_40.42, evm.TU.supercontig_40.43, evm.TU.supercontig_40.45, evm.TU.supercontig_40.47, evm.TU.supercontig_40.60, evm.TU.supercontig_40.64, evm.TU.supercontig_40.68, evm.TU.supercontig_40.69, evm.TU.supercontig_40.73, evm.TU.supercontig_40.75, evm.TU.supercontig_40.78, evm.TU.supercontig_40.79, evm.TU.supercontig_40.8, evm.TU.supercontig_40.88, evm.TU.supercontig_40.9, evm.TU.supercontig_40.93, evm.TU.supercontig_40.98, evm.TU.supercontig_400.1, evm.TU.supercontig_403.3, evm.TU.supercontig_4056.1, evm.TU.supercontig_4082.1, evm.TU.supercontig_41.16, evm.TU.supercontig_41.22,
evm.TU.supercontig_41.29, evm.TU.supercontig_41.30, evm.TU.supercontig_41.37, evm.TU.supercontig_41.47, evm.TU.supercontig_41.5, evm.TU.supercontig_41.50, evm.TU.supercontig_41.66, evm.TU.supercontig_41.75, evm.TU.supercontig_41.8, evm.TU.supercontig_41.81, evm.TU.supercontig_41.83, evm.TU.supercontig_41.86, evm.TU.supercontig_41.88, evm.TU.supercontig_41.96, evm.TU.supercontig_41.97, evm.TU.supercontig_410.3, evm.TU.supercontig_411.1, evm.TU.supercontig_411.2, evm.TU.supercontig_413.2, evm.TU.supercontig_414.4, evm.TU.supercontig_414.5, evm.TU.supercontig_4141.1, evm.TU.supercontig_415.1, evm.TU.supercontig_415.2, evm.TU.supercontig_416.3,
evm.TU.supercontig_418.5, evm.TU.supercontig_4189.1, evm.TU.supercontig_42.100, evm.TU.supercontig_42.110, evm.TU.supercontig_42.116, evm.TU.supercontig_42.118, evm.TU.supercontig_42.119, evm.TU.supercontig_42.130, evm.TU.supercontig_42.135, evm.TU.supercontig_42.137, evm.TU.supercontig_42.14, evm.TU.supercontig_42.146, evm.TU.supercontig_42.155, evm.TU.supercontig_42.157, evm.TU.supercontig_42.158, evm.TU.supercontig_42.159, evm.TU.supercontig_42.16, evm.TU.supercontig_42.160, evm.TU.supercontig_42.163, evm.TU.supercontig_42.164, evm.TU.supercontig_42.165, evm.TU.supercontig_42.170, evm.TU.supercontig_42.173, evm.TU.supercontig_42.187, evm.TU.supercontig_42.2,
evm.TU.supercontig_42.27, evm.TU.supercontig_42.45, evm.TU.supercontig_42.52, evm.TU.supercontig_42.61, evm.TU.supercontig_42.65, evm.TU.supercontig_42.66, evm.TU.supercontig_42.72, evm.TU.supercontig_42.76, evm.TU.supercontig_42.9, evm.TU.supercontig_42.94, evm.TU.supercontig_42.99, evm.TU.supercontig_420.3, evm.TU.supercontig_423.3, evm.TU.supercontig_423.4, evm.TU.supercontig_423.7, evm.TU.supercontig_425.5, evm.TU.supercontig_427.2, evm.TU.supercontig_428.1, evm.TU.supercontig_428.5, evm.TU.supercontig_43.1, evm.TU.supercontig_43.101, evm.TU.supercontig_43.102, evm.TU.supercontig_43.103, evm.TU.supercontig_43.104, evm.TU.supercontig_43.105,
evm.TU.supercontig_43.106, evm.TU.supercontig_43.120, evm.TU.supercontig_43.135, evm.TU.supercontig_43.142, evm.TU.supercontig_43.148, evm.TU.supercontig_43.152, evm.TU.supercontig_43.153, evm.TU.supercontig_43.157, evm.TU.supercontig_43.18, evm.TU.supercontig_43.22, evm.TU.supercontig_43.37, evm.TU.supercontig_43.38, evm.TU.supercontig_43.4, evm.TU.supercontig_43.40, evm.TU.supercontig_43.41, evm.TU.supercontig_43.45, evm.TU.supercontig_43.49, evm.TU.supercontig_43.64, evm.TU.supercontig_43.79, evm.TU.supercontig_43.92, evm.TU.supercontig_43.94, evm.TU.supercontig_43.98, evm.TU.supercontig_4304.1, evm.TU.supercontig_435.5, evm.TU.supercontig_437.3,
evm.TU.supercontig_438.1, evm.TU.supercontig_438.4, evm.TU.supercontig_44.100, evm.TU.supercontig_44.108, evm.TU.supercontig_44.114, evm.TU.supercontig_44.117, evm.TU.supercontig_44.118, evm.TU.supercontig_44.13, evm.TU.supercontig_44.132, evm.TU.supercontig_44.133, evm.TU.supercontig_44.141, evm.TU.supercontig_44.16, evm.TU.supercontig_44.17, evm.TU.supercontig_44.18, evm.TU.supercontig_44.22, evm.TU.supercontig_44.27, evm.TU.supercontig_44.3, evm.TU.supercontig_44.36, evm.TU.supercontig_44.39, evm.TU.supercontig_44.41, evm.TU.supercontig_44.50, evm.TU.supercontig_44.53, evm.TU.supercontig_44.59, evm.TU.supercontig_44.60, evm.TU.supercontig_44.67,
evm.TU.supercontig_44.69, evm.TU.supercontig_44.70, evm.TU.supercontig_44.71, evm.TU.supercontig_44.76, evm.TU.supercontig_44.90, evm.TU.supercontig_44.92, evm.TU.supercontig_44.96, evm.TU.supercontig_440.2, evm.TU.supercontig_440.3, evm.TU.supercontig_4419.1, evm.TU.supercontig_443.3, evm.TU.supercontig_444.1, evm.TU.supercontig_444.2, evm.TU.supercontig_445.1, evm.TU.supercontig_445.3, evm.TU.supercontig_45.13, evm.TU.supercontig_45.15, evm.TU.supercontig_45.16, evm.TU.supercontig_45.19, evm.TU.supercontig_45.2, evm.TU.supercontig_45.22, evm.TU.supercontig_45.3, evm.TU.supercontig_45.36, evm.TU.supercontig_45.38, evm.TU.supercontig_45.40,
evm.TU.supercontig_45.46, evm.TU.supercontig_45.5, evm.TU.supercontig_45.61, evm.TU.supercontig_450.3, evm.TU.supercontig_452.1, evm.TU.supercontig_452.3, evm.TU.supercontig_452.4, evm.TU.supercontig_452.5, evm.TU.supercontig_453.3, evm.TU.supercontig_4559.1, evm.TU.supercontig_4559.2, evm.TU.supercontig_458.4, evm.TU.supercontig_46.115, evm.TU.supercontig_46.117, evm.TU.supercontig_46.135, evm.TU.supercontig_46.137, evm.TU.supercontig_46.141, evm.TU.supercontig_46.145, evm.TU.supercontig_46.146, evm.TU.supercontig_46.148, evm.TU.supercontig_46.151, evm.TU.supercontig_46.163, evm.TU.supercontig_46.168, evm.TU.supercontig_46.17, evm.TU.supercontig_46.171,
evm.TU.supercontig_46.173, evm.TU.supercontig_46.175, evm.TU.supercontig_46.183, evm.TU.supercontig_46.185, evm.TU.supercontig_46.186, evm.TU.supercontig_46.190, evm.TU.supercontig_46.21, evm.TU.supercontig_46.33, evm.TU.supercontig_46.35, evm.TU.supercontig_46.37, evm.TU.supercontig_46.38, evm.TU.supercontig_46.42, evm.TU.supercontig_46.44, evm.TU.supercontig_46.45, evm.TU.supercontig_46.5, evm.TU.supercontig_46.56, evm.TU.supercontig_46.57, evm.TU.supercontig_46.58, evm.TU.supercontig_46.6, evm.TU.supercontig_46.63, evm.TU.supercontig_46.71, evm.TU.supercontig_46.77, evm.TU.supercontig_46.82, evm.TU.supercontig_46.87, evm.TU.supercontig_46.9,
evm.TU.supercontig_46.93, evm.TU.supercontig_461.2, evm.TU.supercontig_4610.1, evm.TU.supercontig_462.2, evm.TU.supercontig_4640.1, evm.TU.supercontig_466.5, evm.TU.supercontig_466.7, evm.TU.supercontig_47.10, evm.TU.supercontig_47.22, evm.TU.supercontig_47.30, evm.TU.supercontig_47.4, evm.TU.supercontig_47.41, evm.TU.supercontig_47.42, evm.TU.supercontig_47.43, evm.TU.supercontig_47.45, evm.TU.supercontig_47.48, evm.TU.supercontig_47.50, evm.TU.supercontig_47.58, evm.TU.supercontig_47.60, evm.TU.supercontig_47.62, evm.TU.supercontig_47.63, evm.TU.supercontig_47.7, evm.TU.supercontig_47.81, evm.TU.supercontig_47.83, evm.TU.supercontig_47.84,
evm.TU.supercontig_47.88, evm.TU.supercontig_471.2, evm.TU.supercontig_473.1, evm.TU.supercontig_4741.2, evm.TU.supercontig_475.2, evm.TU.supercontig_479.2, evm.TU.supercontig_48.1, evm.TU.supercontig_48.102, evm.TU.supercontig_48.106, evm.TU.supercontig_48.109, evm.TU.supercontig_48.113, evm.TU.supercontig_48.125, evm.TU.supercontig_48.128, evm.TU.supercontig_48.14, evm.TU.supercontig_48.141, evm.TU.supercontig_48.142, evm.TU.supercontig_48.151, evm.TU.supercontig_48.152, evm.TU.supercontig_48.158, evm.TU.supercontig_48.159, evm.TU.supercontig_48.167, evm.TU.supercontig_48.168, evm.TU.supercontig_48.179, evm.TU.supercontig_48.183, evm.TU.supercontig_48.185,
evm.TU.supercontig_48.188, evm.TU.supercontig_48.192, evm.TU.supercontig_48.197, evm.TU.supercontig_48.198, evm.TU.supercontig_48.21, evm.TU.supercontig_48.221, evm.TU.supercontig_48.225, evm.TU.supercontig_48.232, evm.TU.supercontig_48.235, evm.TU.supercontig_48.3, evm.TU.supercontig_48.39, evm.TU.supercontig_48.40, evm.TU.supercontig_48.45, evm.TU.supercontig_48.46, evm.TU.supercontig_48.49, evm.TU.supercontig_48.5, evm.TU.supercontig_48.55, evm.TU.supercontig_48.59, evm.TU.supercontig_48.60, evm.TU.supercontig_48.63, evm.TU.supercontig_48.75, evm.TU.supercontig_48.76, evm.TU.supercontig_48.79, evm.TU.supercontig_48.80, evm.TU.supercontig_48.82,
evm.TU.supercontig_48.85, evm.TU.supercontig_48.88, evm.TU.supercontig_48.91, evm.TU.supercontig_48.94, evm.TU.supercontig_480.2, evm.TU.supercontig_482.2, evm.TU.supercontig_483.4, evm.TU.supercontig_486.3, evm.TU.supercontig_487.1, evm.TU.supercontig_487.5, evm.TU.supercontig_488.3, evm.TU.supercontig_489.4, evm.TU.supercontig_489.6, evm.TU.supercontig_489.7, evm.TU.supercontig_49.100, evm.TU.supercontig_49.103, evm.TU.supercontig_49.111, evm.TU.supercontig_49.117, evm.TU.supercontig_49.118, evm.TU.supercontig_49.121, evm.TU.supercontig_49.122, evm.TU.supercontig_49.128, evm.TU.supercontig_49.129, evm.TU.supercontig_49.136, evm.TU.supercontig_49.137,
evm.TU.supercontig_49.142, evm.TU.supercontig_49.154, evm.TU.supercontig_49.156, evm.TU.supercontig_49.157, evm.TU.supercontig_49.165, evm.TU.supercontig_49.17, evm.TU.supercontig_49.18, evm.TU.supercontig_49.2, evm.TU.supercontig_49.22, evm.TU.supercontig_49.26, evm.TU.supercontig_49.27, evm.TU.supercontig_49.28, evm.TU.supercontig_49.31, evm.TU.supercontig_49.45, evm.TU.supercontig_49.52, evm.TU.supercontig_49.54, evm.TU.supercontig_49.64, evm.TU.supercontig_49.66, evm.TU.supercontig_49.67, evm.TU.supercontig_49.68, evm.TU.supercontig_49.69, evm.TU.supercontig_49.80, evm.TU.supercontig_49.85, evm.TU.supercontig_49.89, evm.TU.supercontig_49.90,
evm.TU.supercontig_49.91, evm.TU.supercontig_49.92, evm.TU.supercontig_49.93, evm.TU.supercontig_494.3, evm.TU.supercontig_496.1, evm.TU.supercontig_496.2, evm.TU.supercontig_5.1, evm.TU.supercontig_5.109, evm.TU.supercontig_5.110, evm.TU.supercontig_5.111, evm.TU.supercontig_5.115, evm.TU.supercontig_5.116, evm.TU.supercontig_5.118, evm.TU.supercontig_5.129, evm.TU.supercontig_5.133, evm.TU.supercontig_5.141, evm.TU.supercontig_5.153, evm.TU.supercontig_5.156, evm.TU.supercontig_5.161, evm.TU.supercontig_5.164, evm.TU.supercontig_5.165, evm.TU.supercontig_5.170, evm.TU.supercontig_5.172, evm.TU.supercontig_5.173, evm.TU.supercontig_5.174,
evm.TU.supercontig_5.176, evm.TU.supercontig_5.186, evm.TU.supercontig_5.192, evm.TU.supercontig_5.193, evm.TU.supercontig_5.194, evm.TU.supercontig_5.195, evm.TU.supercontig_5.199, evm.TU.supercontig_5.2, evm.TU.supercontig_5.205, evm.TU.supercontig_5.212, evm.TU.supercontig_5.219, evm.TU.supercontig_5.22, evm.TU.supercontig_5.220, evm.TU.supercontig_5.222, evm.TU.supercontig_5.227, evm.TU.supercontig_5.228, evm.TU.supercontig_5.237, evm.TU.supercontig_5.242, evm.TU.supercontig_5.268, evm.TU.supercontig_5.278, evm.TU.supercontig_5.280, evm.TU.supercontig_5.283, evm.TU.supercontig_5.285, evm.TU.supercontig_5.290, evm.TU.supercontig_5.291,
evm.TU.supercontig_5.294, evm.TU.supercontig_5.296, evm.TU.supercontig_5.298, evm.TU.supercontig_5.299, evm.TU.supercontig_5.30, evm.TU.supercontig_5.302, evm.TU.supercontig_5.303, evm.TU.supercontig_5.307, evm.TU.supercontig_5.311, evm.TU.supercontig_5.314, evm.TU.supercontig_5.320, evm.TU.supercontig_5.323, evm.TU.supercontig_5.325, evm.TU.supercontig_5.332, evm.TU.supercontig_5.333, evm.TU.supercontig_5.334, evm.TU.supercontig_5.336, evm.TU.supercontig_5.355, evm.TU.supercontig_5.356, evm.TU.supercontig_5.357, evm.TU.supercontig_5.358, evm.TU.supercontig_5.36, evm.TU.supercontig_5.37, evm.TU.supercontig_5.42, evm.TU.supercontig_5.44,
evm.TU.supercontig_5.49, evm.TU.supercontig_5.50, evm.TU.supercontig_5.51, evm.TU.supercontig_5.54, evm.TU.supercontig_5.6, evm.TU.supercontig_5.60, evm.TU.supercontig_5.63, evm.TU.supercontig_5.69, evm.TU.supercontig_5.7, evm.TU.supercontig_5.71, evm.TU.supercontig_5.72, evm.TU.supercontig_5.74, evm.TU.supercontig_5.75, evm.TU.supercontig_5.76, evm.TU.supercontig_5.94, evm.TU.supercontig_5.96, evm.TU.supercontig_50.101, evm.TU.supercontig_50.102, evm.TU.supercontig_50.103, evm.TU.supercontig_50.106, evm.TU.supercontig_50.107, evm.TU.supercontig_50.114, evm.TU.supercontig_50.122, evm.TU.supercontig_50.123, evm.TU.supercontig_50.127,
evm.TU.supercontig_50.139, evm.TU.supercontig_50.142, evm.TU.supercontig_50.147, evm.TU.supercontig_50.148, evm.TU.supercontig_50.151, evm.TU.supercontig_50.156, evm.TU.supercontig_50.166, evm.TU.supercontig_50.2, evm.TU.supercontig_50.29, evm.TU.supercontig_50.34, evm.TU.supercontig_50.42, evm.TU.supercontig_50.44, evm.TU.supercontig_50.49, evm.TU.supercontig_50.50, evm.TU.supercontig_50.59, evm.TU.supercontig_50.64, evm.TU.supercontig_50.70, evm.TU.supercontig_50.73, evm.TU.supercontig_50.75, evm.TU.supercontig_50.76, evm.TU.supercontig_50.78, evm.TU.supercontig_50.91, evm.TU.supercontig_50.92, evm.TU.supercontig_5007.1, evm.TU.supercontig_507.1,
evm.TU.supercontig_508.1, evm.TU.supercontig_508.3, evm.TU.supercontig_508.5, evm.TU.supercontig_51.101, evm.TU.supercontig_51.106, evm.TU.supercontig_51.12, evm.TU.supercontig_51.124, evm.TU.supercontig_51.125, evm.TU.supercontig_51.129, evm.TU.supercontig_51.13, evm.TU.supercontig_51.130, evm.TU.supercontig_51.131, evm.TU.supercontig_51.134, evm.TU.supercontig_51.135, evm.TU.supercontig_51.136, evm.TU.supercontig_51.138, evm.TU.supercontig_51.14, evm.TU.supercontig_51.18, evm.TU.supercontig_51.2, evm.TU.supercontig_51.21, evm.TU.supercontig_51.24, evm.TU.supercontig_51.30, evm.TU.supercontig_51.36, evm.TU.supercontig_51.38, evm.TU.supercontig_51.43,
evm.TU.supercontig_51.57, evm.TU.supercontig_51.63, evm.TU.supercontig_51.65, evm.TU.supercontig_51.66, evm.TU.supercontig_51.73, evm.TU.supercontig_51.82, evm.TU.supercontig_51.94, evm.TU.supercontig_51.97, evm.TU.supercontig_51.98, evm.TU.supercontig_5109.1, evm.TU.supercontig_513.1, evm.TU.supercontig_513.5, evm.TU.supercontig_5138.1, evm.TU.supercontig_5185.1, evm.TU.supercontig_5185.2, evm.TU.supercontig_52.101, evm.TU.supercontig_52.111, evm.TU.supercontig_52.12, evm.TU.supercontig_52.129, evm.TU.supercontig_52.135, evm.TU.supercontig_52.139, evm.TU.supercontig_52.14, evm.TU.supercontig_52.146, evm.TU.supercontig_52.150, evm.TU.supercontig_52.159,
evm.TU.supercontig_52.166, evm.TU.supercontig_52.175, evm.TU.supercontig_52.25, evm.TU.supercontig_52.3, evm.TU.supercontig_52.39, evm.TU.supercontig_52.40, evm.TU.supercontig_52.41, evm.TU.supercontig_52.47, evm.TU.supercontig_52.48, evm.TU.supercontig_52.49, evm.TU.supercontig_52.50, evm.TU.supercontig_52.58, evm.TU.supercontig_52.59, evm.TU.supercontig_52.61, evm.TU.supercontig_52.62, evm.TU.supercontig_52.76, evm.TU.supercontig_52.77, evm.TU.supercontig_52.82, evm.TU.supercontig_52.93, evm.TU.supercontig_52.97, evm.TU.supercontig_52.98, evm.TU.supercontig_520.3, evm.TU.supercontig_523.4, evm.TU.supercontig_524.2, evm.TU.supercontig_5245.1,
evm.TU.supercontig_526.1, evm.TU.supercontig_527.4, evm.TU.supercontig_529.2, evm.TU.supercontig_53.10, evm.TU.supercontig_53.104, evm.TU.supercontig_53.105, evm.TU.supercontig_53.11, evm.TU.supercontig_53.111, evm.TU.supercontig_53.121, evm.TU.supercontig_53.122, evm.TU.supercontig_53.123, evm.TU.supercontig_53.129, evm.TU.supercontig_53.130, evm.TU.supercontig_53.131, evm.TU.supercontig_53.135, evm.TU.supercontig_53.137, evm.TU.supercontig_53.145, evm.TU.supercontig_53.149, evm.TU.supercontig_53.151, evm.TU.supercontig_53.153, evm.TU.supercontig_53.166, evm.TU.supercontig_53.25, evm.TU.supercontig_53.26, evm.TU.supercontig_53.33, evm.TU.supercontig_53.34,
evm.TU.supercontig_53.38, evm.TU.supercontig_53.44, evm.TU.supercontig_53.5, evm.TU.supercontig_53.65, evm.TU.supercontig_53.68, evm.TU.supercontig_53.72, evm.TU.supercontig_53.75, evm.TU.supercontig_53.77, evm.TU.supercontig_53.79, evm.TU.supercontig_53.82, evm.TU.supercontig_53.84, evm.TU.supercontig_53.88, evm.TU.supercontig_53.92, evm.TU.supercontig_53.93, evm.TU.supercontig_53.95, evm.TU.supercontig_53.99, evm.TU.supercontig_530.1, evm.TU.supercontig_531.1, evm.TU.supercontig_532.1, evm.TU.supercontig_532.3, evm.TU.supercontig_532.4, evm.TU.supercontig_535.1, evm.TU.supercontig_535.4, evm.TU.supercontig_54.1, evm.TU.supercontig_54.2,
evm.TU.supercontig_54.24, evm.TU.supercontig_54.31, evm.TU.supercontig_54.38, evm.TU.supercontig_54.40, evm.TU.supercontig_54.42, evm.TU.supercontig_54.55, evm.TU.supercontig_54.7, evm.TU.supercontig_54.72, evm.TU.supercontig_54.74, evm.TU.supercontig_54.76, evm.TU.supercontig_54.78, evm.TU.supercontig_54.80, evm.TU.supercontig_54.82, evm.TU.supercontig_54.88, evm.TU.supercontig_540.3, evm.TU.supercontig_541.2, evm.TU.supercontig_544.1, evm.TU.supercontig_544.2, evm.TU.supercontig_544.4, evm.TU.supercontig_545.2, evm.TU.supercontig_546.2, evm.TU.supercontig_549.3, evm.TU.supercontig_55.1, evm.TU.supercontig_55.10, evm.TU.supercontig_55.102,
evm.TU.supercontig_55.104, evm.TU.supercontig_55.112, evm.TU.supercontig_55.113, evm.TU.supercontig_55.118, evm.TU.supercontig_55.119, evm.TU.supercontig_55.120, evm.TU.supercontig_55.139, evm.TU.supercontig_55.14, evm.TU.supercontig_55.141, evm.TU.supercontig_55.145, evm.TU.supercontig_55.146, evm.TU.supercontig_55.149, evm.TU.supercontig_55.150, evm.TU.supercontig_55.155, evm.TU.supercontig_55.159, evm.TU.supercontig_55.162, evm.TU.supercontig_55.167, evm.TU.supercontig_55.17, evm.TU.supercontig_55.170, evm.TU.supercontig_55.179, evm.TU.supercontig_55.181, evm.TU.supercontig_55.2, evm.TU.supercontig_55.28, evm.TU.supercontig_55.34, evm.TU.supercontig_55.36,
evm.TU.supercontig_55.38, evm.TU.supercontig_55.41, evm.TU.supercontig_55.42, evm.TU.supercontig_55.43, evm.TU.supercontig_55.44, evm.TU.supercontig_55.5, evm.TU.supercontig_55.52, evm.TU.supercontig_55.53, evm.TU.supercontig_55.58, evm.TU.supercontig_55.59, evm.TU.supercontig_55.6, evm.TU.supercontig_55.64, evm.TU.supercontig_55.68, evm.TU.supercontig_55.69, evm.TU.supercontig_55.70, evm.TU.supercontig_55.71, evm.TU.supercontig_55.73, evm.TU.supercontig_55.76, evm.TU.supercontig_55.78, evm.TU.supercontig_55.79, evm.TU.supercontig_55.8, evm.TU.supercontig_55.80, evm.TU.supercontig_55.82, evm.TU.supercontig_55.91, evm.TU.supercontig_55.96,
evm.TU.supercontig_55.97, evm.TU.supercontig_556.1, evm.TU.supercontig_557.3, evm.TU.supercontig_56.1, evm.TU.supercontig_56.11, evm.TU.supercontig_56.113, evm.TU.supercontig_56.13, evm.TU.supercontig_56.25, evm.TU.supercontig_56.4, evm.TU.supercontig_56.47, evm.TU.supercontig_56.56, evm.TU.supercontig_56.57, evm.TU.supercontig_56.58, evm.TU.supercontig_56.69, evm.TU.supercontig_56.7, evm.TU.supercontig_56.76, evm.TU.supercontig_56.78, evm.TU.supercontig_56.88, evm.TU.supercontig_56.89, evm.TU.supercontig_56.91, evm.TU.supercontig_566.1, evm.TU.supercontig_566.2, evm.TU.supercontig_57.15, evm.TU.supercontig_57.18, evm.TU.supercontig_57.19,
evm.TU.supercontig_57.23, evm.TU.supercontig_57.26, evm.TU.supercontig_57.33, evm.TU.supercontig_57.59, evm.TU.supercontig_57.6, evm.TU.supercontig_57.68, evm.TU.supercontig_57.69, evm.TU.supercontig_57.70, evm.TU.supercontig_57.71, evm.TU.supercontig_57.72, evm.TU.supercontig_57.73, evm.TU.supercontig_57.85, evm.TU.supercontig_57.88, evm.TU.supercontig_570.4, evm.TU.supercontig_571.2, evm.TU.supercontig_572.1, evm.TU.supercontig_573.3, evm.TU.supercontig_575.2, evm.TU.supercontig_58.105, evm.TU.supercontig_58.114, evm.TU.supercontig_58.118, evm.TU.supercontig_58.12, evm.TU.supercontig_58.121, evm.TU.supercontig_58.124, evm.TU.supercontig_58.131,
evm.TU.supercontig_58.133, evm.TU.supercontig_58.134, evm.TU.supercontig_58.19, evm.TU.supercontig_58.20, evm.TU.supercontig_58.27, evm.TU.supercontig_58.30, evm.TU.supercontig_58.33, evm.TU.supercontig_58.34, evm.TU.supercontig_58.37, evm.TU.supercontig_58.4, evm.TU.supercontig_58.44, evm.TU.supercontig_58.45, evm.TU.supercontig_58.46, evm.TU.supercontig_58.47, evm.TU.supercontig_58.53, evm.TU.supercontig_58.54, evm.TU.supercontig_58.58, evm.TU.supercontig_58.61, evm.TU.supercontig_58.62, evm.TU.supercontig_58.67, evm.TU.supercontig_58.68, evm.TU.supercontig_58.69, evm.TU.supercontig_58.7, evm.TU.supercontig_58.77, evm.TU.supercontig_58.78,
evm.TU.supercontig_58.79, evm.TU.supercontig_58.81, evm.TU.supercontig_58.85, evm.TU.supercontig_58.88, evm.TU.supercontig_584.1, evm.TU.supercontig_586.2, evm.TU.supercontig_586.3, evm.TU.supercontig_59.10, evm.TU.supercontig_59.103, evm.TU.supercontig_59.105, evm.TU.supercontig_59.109, evm.TU.supercontig_59.113, evm.TU.supercontig_59.114, evm.TU.supercontig_59.123, evm.TU.supercontig_59.125, evm.TU.supercontig_59.131, evm.TU.supercontig_59.132, evm.TU.supercontig_59.136, evm.TU.supercontig_59.35, evm.TU.supercontig_59.39, evm.TU.supercontig_59.41, evm.TU.supercontig_59.5, evm.TU.supercontig_59.54, evm.TU.supercontig_59.59, evm.TU.supercontig_59.61,
evm.TU.supercontig_59.62, evm.TU.supercontig_59.67, evm.TU.supercontig_59.7, evm.TU.supercontig_59.70, evm.TU.supercontig_59.88, evm.TU.supercontig_59.90, evm.TU.supercontig_59.93, evm.TU.supercontig_59.96, evm.TU.supercontig_59.97, evm.TU.supercontig_59.98, evm.TU.supercontig_591.2, evm.TU.supercontig_591.3, evm.TU.supercontig_594.1, evm.TU.supercontig_596.2, evm.TU.supercontig_599.3, evm.TU.supercontig_6.107, evm.TU.supercontig_6.11, evm.TU.supercontig_6.118, evm.TU.supercontig_6.12, evm.TU.supercontig_6.120, evm.TU.supercontig_6.122, evm.TU.supercontig_6.123, evm.TU.supercontig_6.13, evm.TU.supercontig_6.136, evm.TU.supercontig_6.137,
evm.TU.supercontig_6.143, evm.TU.supercontig_6.152, evm.TU.supercontig_6.155, evm.TU.supercontig_6.159, evm.TU.supercontig_6.160, evm.TU.supercontig_6.165, evm.TU.supercontig_6.17, evm.TU.supercontig_6.174, evm.TU.supercontig_6.183, evm.TU.supercontig_6.185, evm.TU.supercontig_6.189, evm.TU.supercontig_6.197, evm.TU.supercontig_6.202, evm.TU.supercontig_6.205, evm.TU.supercontig_6.206, evm.TU.supercontig_6.218, evm.TU.supercontig_6.219, evm.TU.supercontig_6.224, evm.TU.supercontig_6.226, evm.TU.supercontig_6.241, evm.TU.supercontig_6.246, evm.TU.supercontig_6.251, evm.TU.supercontig_6.253, evm.TU.supercontig_6.254, evm.TU.supercontig_6.255,
evm.TU.supercontig_6.269, evm.TU.supercontig_6.27, evm.TU.supercontig_6.270, evm.TU.supercontig_6.271, evm.TU.supercontig_6.276, evm.TU.supercontig_6.277, evm.TU.supercontig_6.28, evm.TU.supercontig_6.287, evm.TU.supercontig_6.288, evm.TU.supercontig_6.295, evm.TU.supercontig_6.299, evm.TU.supercontig_6.3, evm.TU.supercontig_6.306, evm.TU.supercontig_6.31, evm.TU.supercontig_6.318, evm.TU.supercontig_6.319, evm.TU.supercontig_6.320, evm.TU.supercontig_6.327, evm.TU.supercontig_6.330, evm.TU.supercontig_6.333, evm.TU.supercontig_6.339, evm.TU.supercontig_6.342, evm.TU.supercontig_6.348, evm.TU.supercontig_6.349, evm.TU.supercontig_6.353,
evm.TU.supercontig_6.361, evm.TU.supercontig_6.363, evm.TU.supercontig_6.365, evm.TU.supercontig_6.374, evm.TU.supercontig_6.375, evm.TU.supercontig_6.377, evm.TU.supercontig_6.387, evm.TU.supercontig_6.390, evm.TU.supercontig_6.398, evm.TU.supercontig_6.40, evm.TU.supercontig_6.401, evm.TU.supercontig_6.404, evm.TU.supercontig_6.406, evm.TU.supercontig_6.408, evm.TU.supercontig_6.416, evm.TU.supercontig_6.423, evm.TU.supercontig_6.425, evm.TU.supercontig_6.5, evm.TU.supercontig_6.51, evm.TU.supercontig_6.53, evm.TU.supercontig_6.54, evm.TU.supercontig_6.6, evm.TU.supercontig_6.66, evm.TU.supercontig_6.67, evm.TU.supercontig_6.73,
evm.TU.supercontig_6.74, evm.TU.supercontig_6.75, evm.TU.supercontig_6.79, evm.TU.supercontig_6.81, evm.TU.supercontig_6.82, evm.TU.supercontig_6.98, evm.TU.supercontig_60.14, evm.TU.supercontig_60.22, evm.TU.supercontig_60.27, evm.TU.supercontig_60.3, evm.TU.supercontig_60.31, evm.TU.supercontig_60.32, evm.TU.supercontig_60.33, evm.TU.supercontig_60.40, evm.TU.supercontig_60.57, evm.TU.supercontig_60.62, evm.TU.supercontig_60.63, evm.TU.supercontig_60.69, evm.TU.supercontig_60.74, evm.TU.supercontig_60.75, evm.TU.supercontig_60.95, evm.TU.supercontig_604.2, evm.TU.supercontig_604.4, evm.TU.supercontig_609.4, evm.TU.supercontig_61.16,
evm.TU.supercontig_61.24, evm.TU.supercontig_61.34, evm.TU.supercontig_61.5, evm.TU.supercontig_61.50, evm.TU.supercontig_611.2, evm.TU.supercontig_62.10, evm.TU.supercontig_62.107, evm.TU.supercontig_62.11, evm.TU.supercontig_62.114, evm.TU.supercontig_62.120, evm.TU.supercontig_62.121, evm.TU.supercontig_62.122, evm.TU.supercontig_62.123, evm.TU.supercontig_62.124, evm.TU.supercontig_62.13, evm.TU.supercontig_62.131, evm.TU.supercontig_62.132, evm.TU.supercontig_62.136, evm.TU.supercontig_62.139, evm.TU.supercontig_62.149, evm.TU.supercontig_62.157, evm.TU.supercontig_62.159, evm.TU.supercontig_62.167, evm.TU.supercontig_62.25, evm.TU.supercontig_62.26,
evm.TU.supercontig_62.31, evm.TU.supercontig_62.32, evm.TU.supercontig_62.33, evm.TU.supercontig_62.34, evm.TU.supercontig_62.38, evm.TU.supercontig_62.39, evm.TU.supercontig_62.40, evm.TU.supercontig_62.42, evm.TU.supercontig_62.45, evm.TU.supercontig_62.49, evm.TU.supercontig_62.5, evm.TU.supercontig_62.52, evm.TU.supercontig_62.6, evm.TU.supercontig_62.60, evm.TU.supercontig_62.61, evm.TU.supercontig_62.67, evm.TU.supercontig_62.7, evm.TU.supercontig_62.73, evm.TU.supercontig_62.86, evm.TU.supercontig_62.9, evm.TU.supercontig_62.92, evm.TU.supercontig_621.1, evm.TU.supercontig_621.2, evm.TU.supercontig_622.3, evm.TU.supercontig_627.1,
evm.TU.supercontig_63.24, evm.TU.supercontig_63.29, evm.TU.supercontig_63.34, evm.TU.supercontig_63.35, evm.TU.supercontig_63.44, evm.TU.supercontig_631.6, evm.TU.supercontig_632.1, evm.TU.supercontig_634.2, evm.TU.supercontig_634.4, evm.TU.supercontig_637.1, evm.TU.supercontig_637.2, evm.TU.supercontig_64.101, evm.TU.supercontig_64.102, evm.TU.supercontig_64.106, evm.TU.supercontig_64.108, evm.TU.supercontig_64.113, evm.TU.supercontig_64.115, evm.TU.supercontig_64.118, evm.TU.supercontig_64.121, evm.TU.supercontig_64.126, evm.TU.supercontig_64.127, evm.TU.supercontig_64.130, evm.TU.supercontig_64.134, evm.TU.supercontig_64.139, evm.TU.supercontig_64.142,
evm.TU.supercontig_64.148, evm.TU.supercontig_64.15, evm.TU.supercontig_64.158, evm.TU.supercontig_64.162, evm.TU.supercontig_64.163, evm.TU.supercontig_64.19, evm.TU.supercontig_64.3, evm.TU.supercontig_64.34, evm.TU.supercontig_64.35, evm.TU.supercontig_64.37, evm.TU.supercontig_64.40, evm.TU.supercontig_64.42, evm.TU.supercontig_64.44, evm.TU.supercontig_64.46, evm.TU.supercontig_64.49, evm.TU.supercontig_64.5, evm.TU.supercontig_64.50, evm.TU.supercontig_64.52, evm.TU.supercontig_64.57, evm.TU.supercontig_64.6, evm.TU.supercontig_64.62, evm.TU.supercontig_64.65, evm.TU.supercontig_64.66, evm.TU.supercontig_64.72, evm.TU.supercontig_64.78,
evm.TU.supercontig_64.80, evm.TU.supercontig_64.91, evm.TU.supercontig_64.92, evm.TU.supercontig_64.94, evm.TU.supercontig_64.95, evm.TU.supercontig_64.96, evm.TU.supercontig_64.98, evm.TU.supercontig_640.1, evm.TU.supercontig_642.1, evm.TU.supercontig_645.2, evm.TU.supercontig_65.104, evm.TU.supercontig_65.105, evm.TU.supercontig_65.117, evm.TU.supercontig_65.12, evm.TU.supercontig_65.122, evm.TU.supercontig_65.125, evm.TU.supercontig_65.128, evm.TU.supercontig_65.130, evm.TU.supercontig_65.145, evm.TU.supercontig_65.15, evm.TU.supercontig_65.156, evm.TU.supercontig_65.24, evm.TU.supercontig_65.26, evm.TU.supercontig_65.28, evm.TU.supercontig_65.3
